# Streptococcus parasuis 7500

Carbohydrate-active enzymes of this genome, by CAZy family (locus or protein name [GenBank protein]).
Taxonomy ID: 1501662
Lineage: cellular organisms; Bacteria; Bacillati; Bacillota; Bacilli; Lactobacillales; Streptococcaceae; Streptococcus
Glycoside Hydrolases (GH) in 23 proteins; GlycosylTransferases (GT) in 27 proteins; Carbohydrate Esterases (CE) in 2 proteins; Carbohydrate-Binding Modules (CBM) in 10 proteins

GH1 (2): QSV38_06935 [WJQ85079.1]; QSV38_00120 (LacG) [WJQ85722.1]
GH3 (1): QSV38_06910 [WJQ85074.1]
GH13 (4): QSV38_00860 [WJQ85854.1]; QSV38_07535 (TreC) [WJQ85182.1]; QSV38_09495 (GtfA) [WJQ85531.1]; QSV38_09500 [WJQ85532.1]
GH13+CBM26+CBM26+CBM26 (1): QSV38_00545 [WJQ85800.1]
GH13+CBM26+CBM26+CBM26+CBM26 (1): QSV38_08390 [WJQ85333.1]
GH23 (1): QSV38_00540 [WJQ85799.1]
GH25 (1): QSV38_03095 [WJQ86256.1]
GH32 (2): QSV38_08920 [WJQ85432.1]; QSV38_03915 [WJQ86410.1]
GH36 (1): QSV38_09475 [WJQ86686.1]
GH73 (1): QSV38_01205 [WJQ85920.1]
GH77 (2): QSV38_06255 (MalQ) [WJQ84970.1]; QSV38_04685 (MalQ) [WJQ86532.1]
GHnc (2): QSV38_02190 [WJQ86093.1]; QSV38_04340 [WJQ86485.1]
GT2 (11): QSV38_06320 (fragment) [WJQ84983.1]; QSV38_01195 [WJQ85918.1]; QSV38_08030 [WJQ85268.1]; QSV38_00705 [WJQ85825.1]; QSV38_01165 [WJQ85912.1]; QSV38_00840 (fragment) [WJQ85850.1]; QSV38_06315 (fragment) [WJQ84982.1]; QSV38_01180 [WJQ85915.1]; QSV38_09270 [WJQ85493.1]; QSV38_00845 [WJQ85851.1]; QSV38_09285 [WJQ85496.1]
GT4 (5): QSV38_09255 (fragment) [WJQ85490.1]; QSV38_09260 (fragment) [WJQ85491.1]; QSV38_01200 [WJQ85919.1]; QSV38_02915 [WJQ86226.1]; QSV38_02910 [WJQ86225.1]
GT5 (1): QSV38_00660 (GlgA) [WJQ85816.1]
GT8 (1): QSV38_09925 [WJQ85612.1]
GT14 (1): QSV38_09280 [WJQ85495.1]
GT28 (1): QSV38_08400 [WJQ85335.1]
GT35 (1): QSV38_04680 (GlgP) [WJQ86531.1]
GT51 (3): QSV38_04610 (Pbp1A) [WJQ86519.1]; QSV38_07050 (Pbp1B) [WJQ85101.1]; QSV38_05150 (Pbp2A) [WJQ86608.1]
GT119 (2): QSV38_03080 [WJQ86253.1]; QSV38_02655 [WJQ86181.1]
GT122 (1): QSV38_09275 [WJQ85494.1]
CE4 (1): QSV38_08625 [WJQ85378.1]
CE9 (1): QSV38_03885 (NagA) [WJQ86405.1]
CBM34+GH13 (1): QSV38_03060 [WJQ86633.1]
CBM41+CBM41+GH13+CBM41+CBM41+CBM48+GH13 (1): QSV38_05485 [WJQ84850.1]
CBM48+GH13 (1): QSV38_00655 (GlgB) [WJQ85815.1]
CBM50 (2): QSV38_07525 [WJQ85180.1]; QSV38_06420 [WJQ86659.1]
CBM68+CBM48+GH13 (1): QSV38_06285 (PulA) [WJQ84976.1]